One subsystem of AGORA2 Barnesiella intestinihominis ERR2221140, a genome-scale metabolic model of Barnesiella intestinihominis ERR2221140, version 2.01: 6 reactions and 9 genes.

1. b-galactosidase, EC 3.2.1.23
   H2O + Lactose => D-Galactose + D-glucose  (cytosol)
   Genes: ERR2221140.contigs.RAST.CDS.1069 or ERR2221140.contigs.RAST.CDS.1636 or ERR2221140.contigs.RAST.CDS.1225 or ERR2221140.contigs.RAST.CDS.2459 or ERR2221140.contigs.RAST.CDS.1256 or ERR2221140.contigs.RAST.CDS.791 or ERR2221140.contigs.RAST.CDS.1081

2. Galactokinase, EC 2.7.1.6
   ATP + D-Galactose => ADP + D-galactopyranose 1-phosphate + H+  (cytosol)
   Genes: ERR2221140.contigs.RAST.CDS.1753

3. UDPglucose-Hexose-1-Phosphate Uridylyltransferase, EC 2.7.7.12
   D-galactopyranose 1-phosphate + UDPglucose <=> D-Glucose 1-phosphate + UDP-D-galactose(2-)  (cytosol)

4. UTP-Glucose-1-Phosphate Uridylyltransferase, EC 2.7.7.9
   D-Glucose 1-phosphate + H+ + UTP <=> Diphosphate + UDPglucose  (cytosol)

5. UDPglucose 4-Epimerase, EC 5.1.3.2
   UDPglucose <=> UDP-D-galactose(2-)  (cytosol)
   Genes: ERR2221140.contigs.RAST.CDS.2579

6. Tagatose-bisphosphate aldolase, EC 4.1.2.40
   D-Tagatose 1,6-biphosphate <=> Dihydroxyacetone phosphate + Glyceraldehyde 3-phosphate  (cytosol)

Subsystem: Galactose metabolism